Vitamin B6 metabolism - Phenylobacterium montanum
KEGG pathway caul00750
Organism: Phenylobacterium montanum (Prokaryotes > Bacteria > Alphaproteobacteria > Phenylobacterium)
The steps and any description are KEGG's general ones. This genome's genes are matched to them by orthology.
Class: Metabolism > Metabolism of cofactors and vitamins

## Pyridoxal phosphate biosynthesis, erythrose-4P => pyridoxal-P (module M00124, partly present)
1) D-Erythrose 4-phosphate <=> 4-Phospho-D-erythronate. Reaction R01825. No gene is listed for this step.
2) 4-Phospho-D-erythronate <=> 2-Oxo-3-hydroxy-4-phosphobutanoate. Reaction R04210. No gene is listed for this step.
3) 2-Oxo-3-hydroxy-4-phosphobutanoate <=> O-Phospho-4-hydroxy-L-threonine. O-Phospho-4-hydroxy-L-threonine + 2-Oxoglutarate <=> 2-Oxo-3-hydroxy-4-phosphobutanoate + L-Glutamate (R05085, EC 2.6.1.52). Catalysed by phosphoserine aminotransferase: KCG34_14075.
4) O-Phospho-4-hydroxy-L-threonine => 2-Amino-3-oxo-4-phosphonooxybutyrate. O-Phospho-4-hydroxy-L-threonine + NAD+ <=> 2-Amino-3-oxo-4-phosphonooxybutyrate + NADH + H+ (R05681, EC 1.1.1.262). Catalysed by 4-hydroxythreonine-4-phosphate dehydrogenase: pdxA (KCG34_03675).
5) 2-Amino-3-oxo-4-phosphonooxybutyrate => 3-Amino-2-oxopropyl phosphate. 2-Amino-3-oxo-4-phosphonooxybutyrate <=> 3-Amino-2-oxopropyl phosphate + CO2 (R07406, EC 1.1.1.262). Catalysed by 4-hydroxythreonine-4-phosphate dehydrogenase: pdxA.
6) 3-Amino-2-oxopropyl phosphate => Pyridoxine phosphate. 3-Amino-2-oxopropyl phosphate + 1-Deoxy-D-xylulose 5-phosphate <=> Pyridoxine phosphate + Orthophosphate + 2 H2O (R05838, EC 2.6.99.2). Catalysed by pyridoxine 5-phosphate synthase: KCG34_03810.
7) Pyridoxine phosphate => Pyridoxal phosphate. Pyridoxine phosphate + Oxygen <=> Hydrogen peroxide + Pyridoxal phosphate (R00278, EC 1.4.3.5). Catalysed by pyridoxamine 5'-phosphate oxidase: pdxH (KCG34_18910).

## Further reactions
- O-Phospho-4-hydroxy-L-threonine => 4-Hydroxy-L-threonine. O-Phospho-4-hydroxy-L-threonine + H2O <=> 4-Hydroxy-L-threonine + Orthophosphate (R05086, EC 4.2.3.1). Catalysed by threonine synthase: KCG34_19945.
- Pyridoxine <=> Pyridoxal. Pyridoxine + NADP+ <=> Pyridoxal + NADPH + H+ (R01708, EC 1.1.1.65). Catalysed by pyridoxine 4-dehydrogenase: KCG34_11610.
- Pyridoxal => Pyridoxal phosphate. ATP + Pyridoxal <=> ADP + Pyridoxal phosphate (R00174, EC 2.7.1.35). Catalysed by pyridoxine kinase: KCG34_15905.
- Pyridoxine <=> Pyridoxal. Pyridoxine + Oxygen <=> Pyridoxal + Hydrogen peroxide (R01711, EC 1.4.3.5). Catalysed by pyridoxamine 5'-phosphate oxidase: pdxH.
- Pyridoxine => Pyridoxine phosphate. ATP + Pyridoxine <=> ADP + Pyridoxine phosphate (R01909, EC 2.7.1.35). Catalysed by pyridoxine kinase: KCG34_15905.
- Pyridoxamine phosphate => Pyridoxal phosphate. Pyridoxamine phosphate + H2O + Oxygen <=> Pyridoxal phosphate + Ammonia + Hydrogen peroxide (R00277, EC 1.4.3.5). Catalysed by pyridoxamine 5'-phosphate oxidase: pdxH.
- Pyridoxamine <=> Pyridoxal. Pyridoxamine + H2O + Oxygen <=> Pyridoxal + Ammonia + Hydrogen peroxide (R01710, EC 1.4.3.5). Catalysed by pyridoxamine 5'-phosphate oxidase: pdxH.
- Pyridoxamine => Pyridoxamine phosphate. ATP + Pyridoxamine <=> ADP + Pyridoxamine phosphate (R02493, EC 2.7.1.35). Catalysed by pyridoxine kinase: KCG34_15905.
